Organism: Hordeum vulgare
Source: MapMan bin assignment (PLAZA 5.0)

Genes assigned to this bin (56):
Horvu_MOREX_2H01G133800, Horvu_MOREX_7H01G539300, Horvu_MOREX_6H01G385500, Horvu_MOREX_2H01G212100, Horvu_MOREX_2H01G084600, Horvu_MOREX_3H01G302900, Horvu_MOREX_6H01G061000, Horvu_MOREX_1H01G424400, Horvu_MOREX_4H01G166700, Horvu_MOREX_5H01G251100, Horvu_MOREX_4H01G315500, Horvu_MOREX_2H01G566500, Horvu_MOREX_7H01G654800, Horvu_MOREX_3H01G619400, Horvu_MOREX_4H01G485000, Horvu_MOREX_7H01G145200, Horvu_MOREX_1H01G091000, Horvu_MOREX_5H01G675400, Horvu_MOREX_4H01G421500, Horvu_MOREX_2H01G720000, Horvu_MOREX_7H01G643600, Horvu_MOREX_7H01G186900, Horvu_MOREX_7H01G576000, Horvu_MOREX_6H01G509500, Horvu_MOREX_6H01G029900,
Horvu_MOREX_1H01G367100, Horvu_MOREX_3H01G724700, Horvu_MOREX_1H01G127700, Horvu_MOREX_5H01G354100, Horvu_MOREX_5H01G397500, Horvu_MOREX_4H01G360900, Horvu_MOREX_5H01G353800, Horvu_MOREX_7H01G740000, Horvu_MOREX_6H01G216500, Horvu_MOREX_3H01G471900, Horvu_MOREX_5H01G322300, Horvu_MOREX_2H01G107400, Horvu_MOREX_4H01G160000, Horvu_MOREX_5H01G397600, Horvu_MOREX_1H01G032300, Horvu_MOREX_3H01G235100, Horvu_MOREX_4H01G434500, Horvu_MOREX_5H01G353900, Horvu_MOREX_6H01G364600, Horvu_MOREX_1H01G234600, Horvu_MOREX_2H01G422000, Horvu_MOREX_6H01G581900, Horvu_MOREX_5H01G353700, Horvu_MOREX_4H01G328700, Horvu_MOREX_3H01G712100,
Horvu_MOREX_2H01G584800, Horvu_MOREX_4H01G484900, Horvu_MOREX_5H01G486300, Horvu_MOREX_4H01G444400, Horvu_MOREX_4H01G000200, Horvu_MOREX_1H01G459800

MapMan bin: Protein modification > phosphorylation > TKL protein kinase superfamily > RLCK-VII receptor-like protein kinase families > receptor-like protein kinase (RLCK-VIIa)
Identifier: 18.4.1.37.1
Parent bin: Protein modification > phosphorylation > TKL protein kinase superfamily > RLCK-VII receptor-like protein kinase families
